MapMan bin: Protein biosynthesis > organelle machinery > plastidial ribosome > plastidial ribosome-associated proteins > ribosome biogenesis factor (RsgA)
Species: Daucus carota
Database: MapMan bin assignment (PLAZA 5.0)
Identifier: 17.7.2.3.4
Parent bin: Protein biosynthesis > organelle machinery > plastidial ribosome > plastidial ribosome-associated proteins

Genes assigned to this bin (1):
- DCAR_031194
